# Vesicle trafficking > post-Golgi trafficking > target membrane fusion > membrane fusion complexes > Qb-type SNARE components > membrin-group component

Organism: Glycine max
Source: MapMan bin assignment (PLAZA 5.0)

Genes assigned to this bin (3):
- LOC100803902 (membrin-11-like)
- Glyma.02G282800
- LOC100780765 (membrin-11)

Identifier: 22.3.5.1.2.2
Parent bin: Vesicle trafficking > post-Golgi trafficking > target membrane fusion > membrane fusion complexes > Qb-type SNARE components
